Type VI secretion system in Saccharophagus degradans 2-40

Genome GCF_000013665.1 (Gammaproteobacteria); 16 of 25 orthologous groups present.

- TssA, Type VI secretion system cap component TssA/VasJ/EvfE, contains ImpA_N domain (COG3515): SDE_RS08010 (WP_011468010.1, 371 aa)
- TssB, Type VI secretion system sheath component TssB/VipA/Hcp2 (COG3516): SDE_RS08015 (WP_011468011.1, 167 aa)
- TssC, Type VI secretion system sheath component TssC/VipB (COG3517): SDE_RS08020 (WP_011468012.1, 491 aa), SDE_RS08025 (WP_011468013.1, 517 aa)
- TssD, Type VI secretion system tube protein TssD/Hcp (COG3157): SDE_RS08055 (WP_011468019.1, 162 aa)
- TssE, Type VI secretion system baseplate component TssE (COG3518): SDE_RS08035 (WP_011468015.1, 165 aa)
- TssF, Type VI secretion system baseplate component TssF/VasA (COG3519): SDE_RS08040 (WP_011468016.1, 611 aa)
- TssG, Type VI secretion system baseplate component TssG (COG3520): SDE_RS08045 (WP_083762969.1, 349 aa)
- TssI, Type VI secretion system spike component VgrG/TssI (COG3501): SDE_RS05470 (WP_226986469.1, 570 aa), SDE_RS08060 (WP_011468020.1, 621 aa)
- TssJ, Type VI secretion system outer membrane lipoprotein TssJ/VasD/EvfM/SciN (COG3521): SDE_RS07995 (WP_041324421.1, 176 aa)
- TssK, Type VI secretion system baseplate component TssK/ImpJ/VasE (COG3522): SDE_RS07990 (WP_011468006.1, 445 aa)
- TssL, Type VI secretion system membrane component TssL/VasF/DotU (COG3455): SDE_RS07985 (WP_011468005.1, 469 aa)
- TssM, Type VI secretion system membrane component TssM/ImcF/VasK (COG3523): SDE_RS07980 (WP_011468004.1, 1181 aa)
- Fha1, Type VI secretion system component, contains N-terminal FHA domain (COG3456): SDE_RS08000 (WP_011468008.1, 398 aa)
- PAAR, Type VI secretion system tip component, contains N-terminal Pro-Ala-Ala-Arg (PAAR) domain (COG4104): SDE_RS05475 (WP_011467525.1, 92 aa), SDE_RS21750 (WP_011466823.1, 466 aa), SDE_RS23155 (WP_226986454.1, 546 aa)
- TagF, Type VI secretion system regulator TagF/ImpM/SciT (COG3913): SDE_RS07975 (WP_011468003.1, 258 aa)
- TagJ, Type VI secretion system component TagJ/ImpE (COG4455): SDE_RS08030 (WP_011468014.1, 277 aa)
Not found in this genome: TssN (COG6047), TssO (COG6048), TagO (COG6040), Tai4 (COG6045), Tsi6 (COG6042), Tsi6 (COG6043), TsiV (COG6046), Tae4 (COG6044), VasL (COG6041)
